Regulon: LOC107416508 targets
Species: Ziziphus jujuba
Database: PlantRegMap
Product: basic leucine zipper 43
Method: promoter scan with the factor's binding motif, no further support

Genes with the motif in their promoter (794):
LOC107423573, LOC107426959, LOC107434245, LOC107411536, LOC107409453, LOC107406307, LOC107416516, LOC107405833, LOC107418333, LOC107423567, LOC107434659, LOC107434879, LOC107415815, LOC107417357, LOC107403594, LOC107416416, LOC107425987, LOC107425848, LOC107404835, LOC107416214, LOC107425838, LOC107404544, LOC107430205, LOC107429308, LOC107404504,
LOC107404659, LOC107418835, LOC107411913, LOC107418821, LOC107433816, LOC107418277, LOC107420135, LOC107422646, LOC107429208, LOC107435522, LOC107424241, LOC107430414, LOC107410827, LOC107427727, LOC107405893, LOC107418084, LOC107421506, LOC107435194, LOC107431067, LOC107425351, LOC107427786, LOC107403389, LOC107415180, LOC107411135, LOC107420513,
LOC107435110, LOC107423425, LOC107424624, LOC107410475, LOC107435243, LOC107413932, LOC107413623, LOC107431314, LOC107414852, LOC107422634, LOC107418278, LOC107431284, LOC107425781, LOC107408080, LOC107403422, LOC107405232, LOC107423712, LOC107419307, LOC107414997, LOC107415534, LOC107420577, LOC107425801, LOC107412777, LOC107408063, LOC107403886,
LOC107417637, LOC107435482, LOC107432690, LOC107418314, LOC107404632, LOC107429839, LOC107431361, LOC107429992, LOC107433302, LOC107419892, LOC107435430, LOC107430981, LOC107403453, LOC107421068, LOC107419932, LOC107417327, LOC107407972, LOC107435558, LOC107419917, LOC107423481, LOC107421431, LOC107420470, LOC107424545, LOC107432512, LOC107408370,
LOC107421611, LOC107434318, LOC107430334, LOC107415271, LOC107420570, LOC107420990, LOC107419960, LOC107404462, LOC107422571, LOC107429899, LOC107432206, LOC107423301, LOC107408351, LOC107414299, LOC107422411, LOC107408680, LOC107413123, LOC107413715, LOC107413388, LOC107405458, LOC107427797, LOC107426881, LOC107407057, LOC107411779, LOC107433035,
LOC107416559, LOC107417301, LOC107417062, LOC107414592, LOC107413575, LOC107414617, LOC107414065, LOC107433111, LOC107435452, LOC107429772, LOC107415438, LOC107424452, LOC107428760, LOC107413759, LOC107431425, LOC107423887, LOC107430434, LOC107417816, LOC107433825, LOC107419236, LOC107429067, LOC107430746, LOC107417673, LOC107431106, LOC107416418,
LOC107421834, LOC107426386, LOC107416909, LOC107417905, LOC107428391, LOC107423975, LOC107430180, LOC107418019, LOC107404218, LOC107410345, LOC107417247, LOC107411487, LOC107407533, LOC107418782, LOC107428617, LOC107403254, LOC107408325, LOC107422214, LOC107416707, LOC107429276, LOC107421028, LOC107418503, LOC107414800, LOC107423800, LOC107428725,
LOC107403330, LOC107406746, LOC107423247, LOC107406003, LOC107417654, LOC107430412, LOC107432917, LOC107412025, LOC107426216, LOC107428505, LOC107406845, LOC107415323, LOC107433608, LOC107422802, LOC107413942, LOC107434371, LOC107411781, LOC107414306, LOC107420546, LOC107422502, LOC107413339, LOC107412496, LOC107419614, LOC107426536, LOC107419524,
LOC107414174, LOC107406835, LOC107428863, LOC107427583, LOC107418854, LOC107426220, LOC107423154, LOC107409486, LOC107412485, LOC107426602, LOC107412615, LOC107414587, LOC107426298, LOC107424872, LOC107419478, LOC107428720, LOC107412538, LOC107403267, LOC107417302, LOC107408557, LOC107406499, LOC107434316, LOC107433148, LOC107407547, LOC107424043,
LOC107435592, LOC107408385, LOC107428567, LOC107429573, LOC107412618, LOC107428389, LOC107420625, LOC107419983, LOC107416388, LOC107423793, LOC107432101, LOC107430279, LOC107435940, LOC107417578, LOC107410539, LOC107411988, LOC107433363, LOC107416973, LOC107419930, LOC107420138, LOC107431817, LOC107419994, LOC107423747, LOC107415798, LOC107422065,
LOC107410189, LOC107417790, LOC107433205, LOC107419962, LOC107416293, LOC107420009, LOC107407184, LOC107412782, LOC107414616, LOC107430335, LOC107403560, LOC107421967, LOC107434997, LOC107435916, LOC107431316, LOC107433084, LOC107426644, LOC107435336, LOC107421053, LOC107405139, LOC107424538, LOC107417705, LOC107420579, LOC107430433, LOC107415856,
LOC107417782, LOC107410950, LOC107429853, LOC107404895, LOC107403327, LOC107417710, LOC107412360, LOC107418060, LOC107431830, LOC107422690, LOC107423924, LOC107419847, LOC107417845, LOC107423968, LOC107432753, LOC107426364, LOC107433868, LOC107420114, LOC107425129, LOC107435145, LOC107423837, LOC107411232, LOC107415926, LOC107432113, LOC107409080,
LOC107426236, LOC107418096, LOC107411675, LOC107424979, LOC107423426, LOC107406276, LOC107408355, LOC107432755, LOC107421842, LOC107435906, LOC107426608, LOC107407500, LOC107408762, LOC107423467, LOC107420094, LOC107429231, LOC107410252, LOC107410824, LOC107411225, LOC107410610, LOC107407919, LOC107404157, LOC107408350, LOC107429468, LOC107417807,
LOC107430037, LOC107415188, LOC107428664, LOC107408264, LOC107424353, LOC107405683, LOC107418964, LOC107429292, LOC107408180, LOC107409846, LOC107421818, LOC107416579, LOC107433815, LOC107416811, LOC107424997, LOC107418372, LOC107414227, LOC107415186, LOC107404694, LOC107422449, LOC107417093, LOC107423850, LOC107419576, LOC107432457, LOC107420811,
LOC107423039, LOC107426775, LOC107430076, LOC107418533, LOC107420893, LOC107433710, LOC107433983, LOC107417658, LOC107407501, LOC107418085, LOC107415687, LOC107410542, LOC107421458, LOC107425049, LOC107435873, LOC107418446, LOC107431588, LOC107418610, LOC107417593, LOC107428501, LOC107435570, LOC107403657, LOC107409573, LOC107433614, LOC107417689,
LOC107424117, LOC107428277, LOC107425404, LOC107429950, LOC107416378, LOC107434647, LOC107414765, LOC107425672, LOC107434528, LOC107409429, LOC107424045, LOC107432781, LOC107418122, LOC107416735, LOC107408243, LOC107411629, LOC107407983, LOC107418321, LOC107416966, LOC107418574, LOC107405733, LOC107430605, LOC107425291, LOC107426468, LOC107432354,
LOC107421934, LOC107420491, LOC107435552, LOC107409941, LOC107406840, LOC107421646, LOC107405892, LOC107431317, LOC107412031, LOC107420926, LOC107414775, LOC107410309, LOC107403463, LOC107435316, LOC107421704, LOC107423089, LOC107428666, LOC107426352, LOC107422212, LOC107433470, LOC107417337, LOC107418076, LOC107417135, LOC107408650, LOC107408356,
LOC107409435, LOC107410960, LOC107411079, LOC107433298, LOC107412827, LOC107406392, LOC107432283, LOC107431710, LOC107408247, LOC107414278, LOC107427293, LOC107433729, LOC107408251, LOC107432221, LOC107435567, LOC107404736, LOC107417285, LOC107404406, LOC107425769, LOC107430476, LOC107410346, LOC107429111, LOC107428595, LOC107433712, LOC107430400,
LOC107406004, LOC107405329, LOC107429489, LOC107424740, LOC107434009, LOC107424206, LOC107420731, LOC107414454, LOC107411245, LOC107403809, LOC107415062, LOC107418754, LOC107429927, LOC107429629, LOC107415967, LOC107416668, LOC107419106, LOC107409547, LOC107429110, LOC107414609, LOC107430497, LOC107411635, LOC107421040, LOC107426297, LOC107424839,
LOC107434646, LOC107420908, LOC107428015, LOC107405062, LOC107414308, LOC107428178, LOC107405579, LOC107403572, LOC107403517, LOC107404512, LOC107417882, LOC107427355, LOC107431486, LOC107431799, LOC107422699, LOC107404790, LOC107411509, LOC107421916, LOC107427051, LOC107420983, LOC107434152, LOC107432374, LOC107428468, LOC107426988, LOC107427363,
LOC107404575, LOC107413135, LOC107433062, LOC107412609, LOC107413426, LOC107423149, LOC107426056, LOC107435304, LOC107420409, LOC107411425, LOC107420139, LOC107403542, LOC107406041, LOC107405566, LOC107427462, LOC107419016, LOC107429420, LOC107423088, LOC107414248, LOC107407908, LOC107419730, LOC107409585, LOC107413590, LOC107432448, LOC107413622,
LOC107406483, LOC107415793, LOC107408256, LOC107424604, LOC107418213, LOC107411433, LOC107410361, LOC107411533, LOC107425994, LOC107428693, LOC107433252, LOC107431697, LOC107405617, LOC107409293, LOC107406519, LOC107434842, LOC107418670, LOC107433951, LOC107417186, LOC107434029, LOC107422279, LOC107428235, LOC107428200, LOC107433165, LOC107412693,
LOC107420588, LOC107404290, LOC107418935, LOC107416212, LOC107420032, LOC107433739, LOC107432445, LOC107411361, LOC107423024, LOC107404829, LOC107432864, TRNAM-CAU, LOC107409460, LOC107409445, LOC107410540, LOC107432030, LOC107416098, LOC107424325, LOC107428554, LOC107417548, LOC107414272, LOC107416232, LOC107404193, TRNAQ-UUG, LOC107426139,
LOC107419545, LOC107430963, LOC107419501, LOC107416921, LOC107432176, LOC107407107, LOC107421013, LOC107416792, LOC107434990, LOC107431730, LOC107429572, LOC107434664, LOC107435453, LOC107429607, LOC107410397, LOC107427487, LOC107413972, LOC107413494, LOC107426917, LOC107407894, LOC107416211, LOC107415190, LOC107414579, LOC107432342, LOC107416878,
LOC107421644, LOC107413210, LOC107434878, LOC107409271, LOC107411043, LOC107434359, LOC107434780, LOC107411065, LOC107413409, LOC107429826, LOC107428705, LOC107425847, LOC107415927, LOC107424408, LOC107414403, LOC107408893, LOC107420647, LOC107406416, LOC107407684, LOC107412445, LOC107407270, LOC107427611, LOC107432299, LOC107421159, LOC107413395,
LOC107415391, LOC107405109, LOC107408104, LOC107412619, LOC107429251, LOC107406537, LOC107404132, LOC107404115, LOC107420044, LOC107417259, LOC107423978, LOC107420844, LOC107423172, LOC107425850, LOC107432922, LOC107419967, LOC107411527, LOC107429793, LOC107414777, LOC107408328, LOC107419018, LOC107433366, LOC107421054, LOC107413219, LOC107404250,
LOC107423582, LOC107424359, LOC107416527, LOC107416864, LOC107423264, LOC107418274, LOC107434440, LOC107432227, LOC107408454, LOC107413302, LOC107433025, LOC107423505, LOC107420787, LOC107412000, LOC107423722, LOC107428530, LOC107403436, LOC107433556, LOC107421996, LOC107405252, LOC107417690, LOC107420928, LOC107431162, LOC107429357, LOC107415943,
LOC107429305, LOC107424686, LOC107426318, LOC107428254, LOC107412916, LOC107413739, LOC107414782, LOC107435596, LOC107416413, LOC107435747, LOC107416207, LOC107414584, LOC107435549, LOC107432167, LOC107429018, LOC107423051, LOC107432219, LOC107426563, LOC107421138, LOC107429243, LOC107420172, LOC107428139, LOC107413629, LOC107432902, LOC107420042,
LOC107405341, LOC107431716, LOC107411934, LOC107431807, LOC107426460, LOC107433818, LOC107431090, LOC107422513, LOC107423835, LOC107408702, LOC107410629, LOC107425969, LOC107430764, LOC107411189, LOC107411124, LOC107415916, LOC107420825, LOC107406866, LOC107411435, LOC107403411, LOC107421318, LOC107425149, LOC107424176, LOC107427808, LOC107423441,
LOC107420627, LOC107409491, LOC107426159, LOC107434242, LOC107434884, LOC107415058, LOC107410333, LOC107413728, LOC107431069, LOC107432438, LOC107434620, LOC107410990, LOC107403250, TRNAD-GUC, LOC107418633, LOC107426993, LOC107412817, LOC107430863, LOC107424078, LOC107424474, LOC107422141, LOC107408304, LOC107424945, LOC107414492, LOC107410316,
LOC107430159, LOC107406806, LOC107405018, LOC107417270, LOC107429985, LOC107415706, LOC107415439, LOC107429435, LOC107414429, LOC107426382, LOC107432087, LOC107428320, LOC107426700, LOC107430482, LOC107412206, LOC107411363, LOC107415048, LOC107405363, LOC107412254, LOC107417437, LOC107418447, LOC107427880, LOC107417271, LOC107405685, LOC107430602,
LOC107418451, LOC107428215, LOC107403574, LOC107416919, LOC107412799, LOC107425428, LOC107419929, LOC107414395, LOC107435880, LOC107405553, LOC107419687, LOC107433159, LOC107425996, LOC107422002, LOC107426146, LOC107417696, LOC107432241, LOC107427222, LOC107424261
